One subsystem of EMBL GEMs Hahella ganghwensis DSM 17046, a genome-scale metabolic model of Hahella ganghwensis DSM 17046: 8 reactions and 16 genes.
The model file names no subsystems; reactions are grouped by the subsystem or pathway that their identifiers have in BiGG, VMH, KEGG or MetaCyc, so a group may be only a fragment of its pathway.

- ATP + (R)-Glycerate => D-Glycerate 2-phosphate + ADP + H+ in the cytosol. Glycerate kinase (EC 2.7.1.31), encoded by WP_020405629.1.
- 3-Phospho-D-glycerate + NAD+ => 3-Phosphohydroxypyruvate + H+ + NADH in the cytosol. Phosphoglycerate dehydrogenase (EC 1.1.1.95), encoded by WP_020406294.1.
- 3-Phosphohydroxypyruvate + L-Glutamate => 2-Oxoglutarate + O-Phospho-L-serine in the cytosol. Phosphoserine transaminase (EC 2.6.1.52), encoded by WP_020406721.1.
- H2O + O-Phospho-L-serine => Phosphate + L-Serine in the cytosol. Phosphoserine phosphatase (L-serine) (EC 3.1.3.3), encoded by WP_020407072.1 or WP_020407559.1 or WP_020408470.1 or WP_020408532.1.
- L-Serine + 5,6,7,8-Tetrahydrofolate <=> Glycine + H2O + 5,10-Methylenetetrahydrofolate in the cytosol. Glycine hydroxymethyltransferase, reversible (EC 2.1.2.1), encoded by WP_020408211.1 or WP_026180368.1.
- Acetyl-CoA + Glycine <=> L-2-Amino-3-oxobutanoate + CoA in the cytosol. Glycine C-acetyltransferase (EC 2.3.1.37), encoded by WP_020407611.1.
- L-Serine => Ammonium + Pyruvate in the cytosol. L-serine deaminase (EC 4.3.1.19), encoded by WP_020407908.1 or WP_020408212.1 or WP_020409523.1 or WP_020410557.1 or WP_020410689.1.
- NAD+ + L-Threonine => L-2-Amino-3-oxobutanoate + H+ + NADH in the cytosol. L-threonine dehydrogenase (EC 1.1.1.103), encoded by WP_026180001.1.

Subsystem: Glycine and Serine Metabolism